5-phospho-alpha-D-ribose 1-diphosphate biosynthesis in Gimesia alba

Class: Metabolic intermediate biosynthesis. Proteins placed by automatic annotation (unreviewed entries).

Sub-pathway: 5-phospho-alpha-D-ribose 1-diphosphate from D-ribose 5-phosphate (route I)
Step 1 of 1: ribose-phosphate diphosphokinase (EC 2.7.6.1). Genes: prs_2 (Pan241w_42940, A0A517RJY1)
  D-ribose 5-phosphate + ATP = 5-phospho-alpha-D-ribose 1-diphosphate + AMP + H(+) [RHEA:15609]
